# Ether lipid metabolism - Celerinatantimonas diazotrophica
KEGG pathway cdiz00565
Organism: Celerinatantimonas diazotrophica (Prokaryotes > Bacteria > other Gammaproteobacteria > Celerinatantimonas)
Genes are placed on KEGG's reference pathway by orthology. The organism may not use every step.
Class: Metabolism > Lipid metabolism

## Reactions
* O-1-Alk-1-enyl-2-acyl-sn-glycero-3-phosphoethanolamine => 1-(1-Alkenyl)-sn-glycero-3-phosphoethanolamine. O-1-Alk-1-enyl-2-acyl-sn-glycero-3-phosphoethanolamine + H2O <=> 1-(1-Alkenyl)-sn-glycero-3-phosphoethanolamine + Carboxylate (R07379, EC 3.1.1.4). Catalysed by phospholipase A1/A2: CEDIAZO_02925.
* 1-Radyl-2-acyl-sn-glycero-3-phosphocholine => 1-Organyl-2-lyso-sn-glycero-3-phosphocholine. 1-Radyl-2-acyl-sn-glycero-3-phosphocholine + H2O <=> 1-Organyl-2-lyso-sn-glycero-3-phosphocholine + Carboxylate (R07387, EC 3.1.1.4). Catalysed by phospholipase A1/A2: CEDIAZO_02925.

## Other genes on the map
* plcN (CEDIAZO_02704): Non-hemolytic phospholipase
